A KEGG organism pathway
Organism: Thiomonas arsenitoxydans (Prokaryotes > Bacteria > Betaproteobacteria > Thiomonas)
Projected from a reference pathway through KEGG orthologs, so not all of it need apply to this organism.

Reactions:
4-Maleylacetoacetate <=> 4-Fumarylacetoacetate (R03181, EC 5.2.1.2). Catalysed by maleylacetoacetate isomerase: maiA (THI_1262).
4-Fumarylacetoacetate => Fumarate + Acetoacetate. Acetoacetate + Fumarate <=> 4-Fumarylacetoacetate + H2O (R01364, EC 3.7.1.2). Catalysed by fumarylacetoacetate (FAA) hydrolase: THI_1263, THI_3537.
Acrylamide => Acrylic acid. Acrylic acid + Ammonia <=> Acrylamide + H2O (R05551, EC 3.5.1.4). Catalysed by amidase: THI_3487.
2-Phenylacetamide => Phenylacetic acid. 2-Phenylacetamide + H2O <=> Phenylacetic acid + Ammonia (R02540, EC 3.5.1.4). Catalysed by amidase: THI_3487.

The pathway described above: Styrene degradation - Thiomonas arsenitoxydans
KEGG pathway thi00643
Class: Metabolism > Xenobiotics biodegradation and metabolism
